Sulfur relay system - Campylobacter peloridis
KEGG pathway cpel04122
Organism: Campylobacter peloridis (Prokaryotes > Bacteria > Campylobacterota > Campylobacter)
Derived from the reference map by orthology, which does not show that the pathway is active here.
Class: Genetic Information Processing > Folding, sorting and degradation

Interactions and regulation (reference wiring, genes placed by orthology)
* moaD activates moaE.

Genes
* iscS (CPEL_1585): cysteine desulfurase/aminotransferase (IscS/NifS) [K04487; EC 2.8.1.7]
* mnmA (CPEL_0243): tRNA (5-methylaminomethyl-2-thiouridylate)-methyltransferase [K00566; EC 2.8.1.13]
* CPEL_1597: putative tRNA(5-methylaminomethyl-2-thiouridylate) methyltransferase [K00566; EC 2.8.1.13]
* moaE (CPEL_0357): molybdopterin synthase, large subunit [K03635; EC 2.8.1.12]
* moaA (CPEL_1529): molybdenum cofactor biosynthesis protein [K03639; EC 4.1.99.22]
* moaD (CPEL_0358): molybdopterin synthase, small subunit [K03636]
* moaC (CPEL_0150): molybdenum cofactor biosynthesis protein [K03637; EC 4.6.1.17]
